Pathway: Pathogenic Escherichia coli infection - Apodemus sylvaticus (European woodmouse)
KEGG pathway asyl05130
Organism: Apodemus sylvaticus (European woodmouse) (Eukaryotes > Animals > Mammals > Rodents)
Genes are placed on KEGG's reference pathway by orthology. The organism may not use every step.
Class: Human Diseases > Infectious disease: bacterial

Interactions and regulation (reference wiring, genes placed by orthology)
  Rac1 activates the complex of Wasf1/Wasf2/Wasf3 + Abi1 + Nckap1l/Nckap1 + Cyfip1/Cyfip2 + Brk1/127683771 [C3ORF10].
  Cyth4 group (Cyth4, Cyth2, Cyth3, Cyth1) activates Arf6.
  Arf6 activates Arf1/127694642 [ARF1_2].
  Arf1/127694642 [ARF1_2] activates the complex of Wasf1/Wasf2/Wasf3 + Abi1 + Nckap1l/Nckap1 + Cyfip1/Cyfip2 + Brk1/127683771 [C3ORF10].
  Arhgef1 activates Rhoa/127678704 [RHOA] and Cdc42/127680236 [CDC42].
  Cdc42/127680236 [CDC42] indirectly activates Actb/Actg1.
  Rhoa/127678704 [RHOA] indirectly activates Actb/Actg1.
  Wasf1/Wasf2/Wasf3 activates Actr2 group (Actr2, Actr3b, Actr3, Arpc5l, Arpc5, Arpc4, Arpc3, Arpc1b, Arpc1a, Arpc2, 127677663 [ARPC5]).
  Actr2 group activates Actb/Actg1.
  Myo1f group (Myo1f, Myo1a, Myo1h, Myo1e, Myo1b, Myo1c, Myo1d, Myo1g, Myo5b, Myo5c, Myo5a, Myo6, Myo10, Myh9, Myh14, Myh10, Myh11) binds Actb/Actg1.
  Rac1 activates Wasf2.
  Wasf2 activates Actr2 group.
  F2 activates Lpar1 group (Lpar1, Lpar2, Lpar4, Lpar5, F2r).
  Lpar1 group activates Gna12/Gna13.
  Gna12/Gna13 activates Arhgef1/Arhgef11/Arhgef12.
  Arhgef1/Arhgef11/Arhgef12 activates Rhoa/127678704 [RHOA].
  Rhoa/127678704 [RHOA] activates Rock1/Rock2.
  1-Acyl-sn-glycerol 3-phosphate activates Lpar1 group.
  Nherf1 activates Ezr.
  Ezr indirectly activates Rhoa/127678704 [RHOA].
  Tubal3 group (Tubal3, Tuba1c, Tuba8, Tuba4a, 127668227 [TUBA], 127668229 [TUBA], 127679220 [TUBA], 127679403 [TUBA]) inhibits Arhgef2.
  Arhgef2 activates Rhoa/127678704 [RHOA].
  Cdc42/127680236 [CDC42] activates Wasl.
  Wasl activates Actr2 group.
  Tubb2b group (Tubb2b, Tubb, Tubb3, Tubb4b, Tubb1, Tubb4a, Tubb6, 127664412 [TUBB]) inhibits Arhgef2.
  Il1b activates Il1r1.
  Il1r1 activates the complex of Myd88 + Tirap.
  Ptpn6/Ptpn11 inhibits Traf6.
  Traf6 activates the complex of Tab1/Tab2/Tab3 + Map3k7.
  The complex of Tab1/Tab2/Tab3 + Map3k7 activates the complex of Ikbkb + Chuk + Ikbkg by phosphorylation.
  The complex of Tab1/Tab2/Tab3 + Map3k7 indirectly activates Mapk1/Mapk3, Mapk8/Mapk9/Mapk10 and Mapk12 group (Mapk12, Mapk11, Mapk14, Mapk13).
  The complex of Ikbkb + Chuk + Ikbkg phosphorylates Nfkbia/Nfkbib.
  Nfkbia/Nfkbib dissociates from the complex of Rela + Nfkb1.
  The complex of Rela + Nfkb1 induces expression of Tnf and Il1b.
  Mapk8/Mapk9/Mapk10 activates Fos/Jun by phosphorylation.
  Fos/Jun induces expression of Tnf and Il1b.
  Mapk1/Mapk3 activates Fos/Jun by phosphorylation.
  Mapk12 group activates Fos/Jun by phosphorylation.
  Nck1 activates Wipf3/Wipf1/Wipf2.
  Wipf3/Wipf1/Wipf2 activates Wasl.
  Lipopolysaccharide activates Tlr4.
  Tlr4 activates the complex of Myd88 + Tirap.
  Tlr5 activates Myd88.
  Myd88 activates Irak1/Irak4/127692783 [IRAK1].
  Irak1/Irak4/127692783 [IRAK1] activates Traf6.
  Rps3 activates Rela.
  Tnf activates Tnfrsf1a.
  Tnfrsf1a activates Tradd and the complex of Fadd + Tradd.
  Tradd activates Traf2.
  Traf2 activates Ripk1.
  Ripk1 activates the complex of Tab1/Tab2/Tab3 + Map3k7.
  The complex of Fadd + Tradd activates Casp8.
  Casp8 activates Casp3 and Casp7.
  Gapdh group (Gapdh, 127668468 [GAPDH], 127670524 [GAPDH], 127674452 [GAPDH], 127678066 [GAPDH], 127687982 [GAPDH], 127692080 [GAPDH], 127696751 [GAPDH], 127697050 [GAPDH]) activates Traf2.
  Faslg activates Fas.
  Fas activates Fadd.
  Fadd activates Casp8.
  Tmbim6 inhibits Bak1 and Bax.
  Bax indirectly activates 127684206 [CYC].
  127684206 [CYC] activates Casp9.
  Casp9 activates Casp3 and Casp7.
  Bak1 indirectly activates 127684206 [CYC].
  Abcf2 indirectly inhibits Casp9.
  Nlrp3 activates the complex of 127695526 [PYCARD] + 127689464 [CASP1].
  Nlrp4/127683201 [NLRP4] activates the complex of 127695526 [PYCARD] + 127689464 [CASP1].
  127689464 [CASP1] activates Il18 and Il1b.

Genes
  127668468: glyceraldehyde-3-phosphate dehydrogenase-like [K00134; EC 1.2.1.12]
  127670524: glyceraldehyde-3-phosphate dehydrogenase-like [K00134; EC 1.2.1.12]
  127674452: glyceraldehyde-3-phosphate dehydrogenase-like [K00134; EC 1.2.1.12]
  127678066: glyceraldehyde-3-phosphate dehydrogenase-like [K00134; EC 1.2.1.12]
  Gapdh (127679214): (RefSeq) glyceraldehyde-3-phosphate dehydrogenase [K00134; EC 1.2.1.12]
  127687982: glyceraldehyde-3-phosphate dehydrogenase-like [K00134; EC 1.2.1.12]
  127692080: glyceraldehyde-3-phosphate dehydrogenase-like [K00134; EC 1.2.1.12]
  127696751: glyceraldehyde-3-phosphate dehydrogenase-like [K00134; EC 1.2.1.12]
  127697050: glyceraldehyde-3-phosphate dehydrogenase-like [K00134; EC 1.2.1.12]
  F2 (127684452): (RefSeq) prothrombin [K01313; EC 3.4.21.5]
  127689464: caspase 1 [K01370; EC 3.4.22.36]
  Bax (127669235): apoptosis regulator BAX [K02159]
  Casp3 (127668739): caspase 3 [K02187; EC 3.4.22.56]
  Fadd (127693499): FAS-associated death domain protein [K02373]
  Nfkb1 (127682655): nuclear factor NF-kappa-B p105 subunit [K02580]
  Nfkbib (127672345): NF-kappa-B inhibitor beta [K02581]
  Ripk1 (127664693): receptor-interacting serine/threonine-protein kinase 1 [K02861; EC 2.7.11.1]
  Rps3 (127665507): small subunit ribosomal protein S3e [K02985]
  Tnf (127669947): tumor necrosis factor superfamily, member 2 [K03156]
  Tnfrsf1a (127679225): tumor necrosis factor receptor superfamily member 1A [K03158]
  Tradd (127671781): tumor necrosis factor receptor type 1-associated DEATH domain protein [K03171]
  Traf2 (127685067): TNF receptor-associated factor 2 [K03173; EC 2.3.2.27]
  Traf6 (127685661): TNF receptor-associated factor 6 [K03175; EC 2.3.2.27]
  F2r (127666843): (RefSeq) proteinase-activated receptor 1 [K03914]
  Lpar4 (127675159): (RefSeq) lysophosphatidic acid receptor 4 [K04275]
  Lpar1 (127680825): (RefSeq) lysophosphatidic acid receptor 1 [K04289]
  Lpar2 (127668410): (RefSeq) lysophosphatidic acid receptor 2 [K04291]
  Gna12 (127673376): (RefSeq) guanine nucleotide-binding protein subunit alpha-12 [K04346]
  Mapk1 (127665757): (RefSeq) mitogen-activated protein kinase 1 [K04371; EC 2.7.11.24]
  Mapk3 (127696363): (RefSeq) mitogen-activated protein kinase 3 [K04371; EC 2.7.11.24]
  Fos (127687102): proto-oncogene protein c-fos [K04379]
  Il1r1 (127692658): interleukin 1 receptor type I [K04386]
  Faslg (127697691): (RefSeq) tumor necrosis factor ligand superfamily member 6 [K04389]
  Fas (127688405): tumor necrosis factor receptor superfamily member 6 [K04390]
  Rac1 (127673107): (RefSeq) ras-related C3 botulinum toxin substrate 1 [K04392]
  127680236: cell division control protein 42 homolog [K04393]
  Cdc42 (127681499): (RefSeq) cell division control protein 42 homolog isoform X1 [K04393]
  Casp7 (127685626): caspase 7 [K04397; EC 3.4.22.60]
  Casp8 (127692048): caspase 8 [K04398; EC 3.4.22.61]
  Casp9 (127681580): caspase 9 [K04399; EC 3.4.22.62]
  Tab1 (127668167): TAK1-binding protein 1 [K04403]
  Tab2 (127673552): TAK1-binding protein 2 [K04404]
  Pak1 (127665772): (RefSeq) LOW QUALITY PROTEIN: serine/threonine-protein kinase PAK 1 [K04409; EC 2.7.11.1]
  Pak2 (127666326): p21-activated kinase 2 [K04410; EC 2.7.11.1]
  Map3k7 (127680606): mitogen-activated protein kinase kinase kinase 7 [K04427; EC 2.7.11.25]
  Mapk8 (127690613): mitogen-activated protein kinase 8/9/10 (c-Jun N-terminal kinase) [K04440; EC 2.7.11.24]
  Mapk9 (127693530): mitogen-activated protein kinase 8/9/10 (c-Jun N-terminal kinase) [K04440; EC 2.7.11.24]
  Mapk10 (127696261): mitogen-activated protein kinase 8/9/10 (c-Jun N-terminal kinase) [K04440; EC 2.7.11.24]
  Mapk12 (127667557): p38 MAP kinase [K04441; EC 2.7.11.24]
  Mapk11 (127667558): p38 MAP kinase [K04441; EC 2.7.11.24]
  Mapk14 (127669916): p38 MAP kinase [K04441; EC 2.7.11.24]
  Mapk13 (127669983): p38 MAP kinase [K04441; EC 2.7.11.24]
  Jun (127680955): transcription factor AP-1 [K04448]
  Chuk (127687060): inhibitor of nuclear factor kappa-B kinase subunit alpha [K04467; EC 2.7.11.10]
  127678704: transforming protein RhoA-like [K04513]
  Rhoa (127688540): (RefSeq) transforming protein RhoA [K04513]
  Rock1 (127698095): (RefSeq) rho-associated protein kinase 1 isoform X1 [K04514; EC 2.7.11.39]
  Il1b (127685905): interleukin 1 beta [K04519]
  Gna13 (127693528): (RefSeq) guanine nucleotide-binding protein subunit alpha-13 isoform X1 [K04639]
  Tnfsf10 (127683463): (RefSeq) tumor necrosis factor ligand superfamily member 10 isoform X1 [K04721]
  Myd88 (127688410): myeloid differentiation primary response protein MyD88 [K04729]
  Irak1 (127674889): interleukin-1 receptor-associated kinase 1 [K04730; EC 2.7.11.1]
  127692783: interleukin-1 receptor-associated kinase 1 [K04730; EC 2.7.11.1]
  Irak4 (127667473): interleukin-1 receptor-associated kinase 4 [K04733; EC 2.7.11.1]
  Nfkbia (127687319): NF-kappa-B inhibitor alpha [K04734]
  Rela (127692218): transcription factor p65 [K04735]
  Tirap (127689258): toll-interleukin 1 receptor (TIR) domain-containing adaptor protein [K05403]
  Il18 (127689097): interleukin 18 [K05482]
  Baiap2 (127694584): BAI1-associated protein 2 [K05627]
  Actb (127672380): (RefSeq) actin, cytoplasmic 1 [K05692]
  Actg1 (127693448): (RefSeq) actin, cytoplasmic 2 [K05692]
  Ptpn6 (127679185): tyrosine-protein phosphatase non-receptor type 6 [K05697; EC 3.1.3.48]
  Fyn (127669506): tyrosine-protein kinase Fyn [K05703; EC 2.7.10.2]
  Src (127686172): tyrosine-protein kinase Src [K05704; EC 2.7.10.2]
  Itgb1 (127672031): (RefSeq) integrin beta-1 [K05719]
  Pak3 (127674960): p21-activated kinase 3 [K05733; EC 2.7.11.1]
  Wasf2 (127681405): WAS protein family, member 2 [K05748]
  Cyfip1 (127668169): cytoplasmic FMR1 interacting protein [K05749]
  Cyfip2 (127694282): cytoplasmic FMR1 interacting protein [K05749]
  Nckap1l (127667815): NCK-associated protein 1 [K05750]
  Nckap1 (127685520): NCK-associated protein 1 [K05750]
  Brk1 (127679053): chromosome 3 open reading frame 10 [K05752]
  127683771: chromosome 3 open reading frame 10 [K05752]
  Wasf1 (127669517): WAS protein family, member 1 [K05753]
  127677663: actin related protein 2/3 complex, subunit 5 [K05754]
  Arpc5l (127685329): actin related protein 2/3 complex, subunit 5 [K05754]
  Arpc5 (127697276): actin related protein 2/3 complex, subunit 5 [K05754]
  Arpc4 (127679037): actin related protein 2/3 complex, subunit 4 [K05755]
  Arpc3 (127672720): actin related protein 2/3 complex, subunit 3 [K05756]
  Arpc1b (127672403): actin related protein 2/3 complex, subunit 1A/1B [K05757]
  Arpc1a (127672404): actin related protein 2/3 complex, subunit 1A/1B [K05757]
  Arpc2 (127691868): actin related protein 2/3 complex, subunit 2 [K05758]
  Wasf3 (127673105): WAS protein family, member 3 [K06083]
  Cldn1 (127665786): (RefSeq) claudin-1 [K06087]
  Cldn14 (127665922): (RefSeq) claudin-14 [K06087]
  Cldn5 (127666123): (RefSeq) claudin-5 [K06087]
  Cldn8 (127666169): (RefSeq) claudin-8 [K06087]
  Cldn16 (127666265): (RefSeq) claudin-16 [K06087]
  Cldn17 (127666355): (RefSeq) claudin-17 [K06087]
  Cldn23 (127668540): (RefSeq) claudin-23 [K06087]
  127668592: claudin-22 [K06087]
  Cldn24 (127668736): (RefSeq) putative claudin-24 [K06087]
  Cldn3 (127672723): (RefSeq) claudin-3 [K06087]
  Cldn15 (127672785): (RefSeq) claudin-15 [K06087]
  127672962: claudin-13-like [K06087]
  Cldn4 (127673079): (RefSeq) claudin-4 [K06087]
  Cldn20 (127673913): (RefSeq) claudin-20 [K06087]
  127674367: claudin-34-like [K06087]
  127674846: claudin-34-like [K06087]
  Cldn2 (127674914): (RefSeq) claudin-2 [K06087]
  127675790: claudin-34-like [K06087]
  127675811: claudin-34-like [K06087]
  Cldn12 (127678311): (RefSeq) claudin-12 [K06087]
  Cldn19 (127681189): (RefSeq) claudin-19 [K06087]
  Cldn11 (127682399): (RefSeq) claudin-11 [K06087]
  Cldn18 (127689618): (RefSeq) claudin-18 isoform X1 [K06087]
  Cldn25 (127689912): (RefSeq) putative claudin-25 [K06087]
  Cldn10 (127691136): (RefSeq) claudin-10 [K06087]
  Cldn6 (127693976): (RefSeq) claudin-6 [K06087]
  Cldn7 (127694018): (RefSeq) claudin-7 [K06087]
  Cldn9 (127694843): (RefSeq) claudin-9 [K06087]
  Ocln (127666935): occludin [K06088]
  Hcls1 (127665807): cortactin [K06106]
  Cttn (127693550): cortactin [K06106]
  Abcf2 (127678216): ATP-binding cassette, subfamily F, member 2 [K06185]
  Abl1 (127685208): abelson tyrosine-protein kinase 1 [K06619; EC 2.7.10.2]
  Ikbkb (127668811): inhibitor of nuclear factor kappa-B kinase subunit beta [K07209; EC 2.7.11.10]
  Ikbkg (127675793): inhibitor of nuclear factor kappa-B kinase subunit gamma [K07210]
  Ptpn11 (127672396): tyrosine-protein phosphatase non-receptor type 11 [K07293; EC 3.1.3.48]
  Nck1 (127688667): NCK adaptor protein 1 [K07365]
  Tubal3 (127665021): (RefSeq) tubulin alpha chain-like 3 [K07374]
  Tuba1c (127667632): (RefSeq) tubulin alpha-1C chain [K07374]
  127668227: tubulin alpha-1B chain isoform X1 [K07374]
  127668229: tubulin alpha-1A chain [K07374]
  Tuba8 (127679142): (RefSeq) tubulin alpha-8 chain [K07374]
  127679220: tubulin alpha-3 chain isoform X1 [K07374]
  127679403: tubulin alpha-3 chain [K07374]
  Tuba4a (127692221): (RefSeq) tubulin alpha-4A chain [K07374]
  127664412: tubulin beta-2A chain isoform X1 [K07375]
  Tubb2b (127664832): (RefSeq) tubulin beta-2B chain [K07375]
  Tubb (127669141): (RefSeq) tubulin beta chain [K07375]
  Tubb3 (127671963): (RefSeq) tubulin beta-3 chain isoform X1 [K07375]
  Tubb4b (127685045): (RefSeq) tubulin beta-4B chain [K07375]
  Tubb1 (127686345): (RefSeq) tubulin beta-1 chain [K07375]
  Tubb4a (127692064): (RefSeq) tubulin beta-4A chain [K07375]
  Tubb6 (127698084): (RefSeq) tubulin beta-6 chain [K07375]
  Arhgef12 (127689198): Rho guanine nucleotide exchange factor 12 [K07532]
  Rab1a (127696698): (RefSeq) ras-related protein Rab-1A [K07874]
  Arf1 (127693368): (RefSeq) ADP-ribosylation factor 1 [K07937]
  127694642: ADP-ribosylation factor 2 [K07937]
  Arf6 (127687282): (RefSeq) ADP-ribosylation factor 6 [K07941]
  Ezr (127674055): (RefSeq) ezrin [K08007]
  Lpar5 (127679207): (RefSeq) lysophosphatidic acid receptor 5 [K08390]
  127684206: cytochrome c, testis-specific [K08738]
  Tlr4 (127680878): toll-like receptor 4 [K10160]
  Tlr5 (127697835): toll-like receptor 5 [K10168]
  Myh9 (127667295): (RefSeq) myosin-9 [K10352]
  Myh14 (127669874): (RefSeq) myosin-14 isoform X1 [K10352]
  Myh10 (127695041): (RefSeq) myosin-10 [K10352]
  Myh11 (127695214): (RefSeq) myosin-11 isoform X1 [K10352]
  Myo1f (127670888): (RefSeq) unconventional myosin-If isoform X1 [K10356]
  Myo1a (127671122): (RefSeq) unconventional myosin-Ia [K10356]
  Myo1h (127673397): (RefSeq) unconventional myosin-Ih [K10356]
  Myo1e (127688856): (RefSeq) unconventional myosin-Ie [K10356]
  Myo1b (127692392): (RefSeq) unconventional myosin-Ib isoform X1 [K10356]
  Myo1c (127693712): (RefSeq) unconventional myosin-Ic isoform X1 [K10356]
  Myo1d (127695377): (RefSeq) unconventional myosin-Id isoform X1 [K10356]
  Myo1g (127695845): (RefSeq) unconventional myosin-Ig isoform X1 [K10356]
  Myo5b (127663935): myosin V [K10357]
  Myo5c (127688802): myosin V [K10357]
  Myo5a (127688812): myosin V [K10357]
  Myo6 (127688772): (RefSeq) unconventional myosin-VI isoform X1 [K10358]
  Nucleolin (127692044): (RefSeq) nucleolin [K11294]
  Arhgef1 (127673379): Rho guanine nucleotide exchange factor 1 [K12330]
  Arhgef11 (127683173): Rho guanine nucleotide exchange factor 11 [K12331]
  Myo10 (127666553): myosin X [K12559]
  Arhgef2 (127683134): Rho guanine nucleotide exchange factor 2 [K12791]
  Tab3 (127674865): TAK1-binding protein 3 [K12793]
  127695526: apoptosis-associated speck-like protein containing a CARD [K12799]
  Nlrp3 (127693936): NACHT, LRR and PYD domains-containing protein 3 [K12800]
  Nherf1 (127694274): sodium/hydrogen exchange regulatory cofactor NHE-RF1 [K13365]
  Sec24b (127682693): protein transport protein SEC24 [K14007]
  Sec24d (127682719): protein transport protein SEC24 [K14007]
  Sec24c (127690491): protein transport protein SEC24 [K14007]
  Sec24a (127693575): protein transport protein SEC24 [K14007]
  Bak1 (127669491): Bcl-2 homologous antagonist/killer [K14021]
  Actr2 (127696462): (RefSeq) actin-related protein 2 [K17260]
  Rock2 (127687452): (RefSeq) rho-associated protein kinase 2 [K17388; EC 2.7.11.39]
  Cyth4 (127667507): cytohesin [K18441]
  Cyth2 (127668941): cytohesin [K18441]
  Cyth3 (127672964): cytohesin [K18441]
  Cyth1 (127695394): cytohesin [K18441]
  Actr3b (127678194): (RefSeq) actin-related protein 3B isoform X1 [K18584]
  Actr3 (127697740): (RefSeq) actin-related protein 3 [K18584]
  Wipf3 (127678640): WAS/WASL-interacting protein [K19475]
  Wipf1 (127685471): WAS/WASL-interacting protein [K19475]
  Wipf2 (127693693): WAS/WASL-interacting protein [K19475]
  Baiap2l1 (127672621): BAI1-associated protein 2-like protein 1 [K20127]
  Tmed10 (127687109): p24 family protein delta-1 [K20352]
  Tmbim6 (127667426): Bax inhibitor 1 [K21889]
  127683201: NACHT, LRR and PYD domains-containing protein 4 [K22265]
  Nlrp4 (127683247): NACHT, LRR and PYD domains-containing protein 4 [K22265]
  Wasl (127678392): neural Wiskott-Aldrich syndrome protein [K23612]
  Abi1 (127664365): abl interactor 1 [K23649]
